Regulon: GRMZM2G118690 targets
Species: Zea mays
Database: PlantRegMap
Family: BBR-BPC
Method: promoter motif matches that lie in conserved elements or pass the FunTFBS conservation filter

Targets with a functional binding site (FunTFBS) (227):
GRMZM2G403620 GRMZM5G818643 GRMZM2G179031 GRMZM2G166721 GRMZM2G007514 GRMZM2G003930 GRMZM2G097706 GRMZM2G021587 GRMZM2G092679 GRMZM2G394973 GRMZM2G178894 GRMZM2G390076 GRMZM2G016649 GRMZM2G100898 GRMZM2G015872 GRMZM2G020986 AC202864.3_FG002 GRMZM2G173579 GRMZM2G173534 GRMZM2G369912 GRMZM5G849600 GRMZM5G807619 GRMZM2G089106 GRMZM2G131727 GRMZM2G004119
GRMZM2G476523 GRMZM2G151162 GRMZM2G313909 GRMZM2G155464 GRMZM2G067555 GRMZM2G447176 GRMZM2G113742 GRMZM2G125832 GRMZM2G098377 GRMZM2G046474 GRMZM2G013391 AC214145.2_FG002 AC216247.3_FG001 GRMZM2G124671 GRMZM2G102845 GRMZM5G821637 GRMZM2G123818 GRMZM5G877647 GRMZM2G400784 GRMZM2G114924 GRMZM2G069476 GRMZM2G141383 GRMZM2G000608 GRMZM2G134306 GRMZM5G892769
GRMZM2G159431 GRMZM2G361210 GRMZM2G054359 GRMZM2G044584 MIR166c GRMZM5G829544 GRMZM5G814465 GRMZM2G420571 GRMZM2G536238 GRMZM2G389567 GRMZM2G087137 GRMZM2G114660 GRMZM2G121647 GRMZM2G344820 GRMZM5G864266 GRMZM2G020091 GRMZM2G059102 GRMZM5G802232 GRMZM2G114772 GRMZM2G333095 GRMZM2G305856 GRMZM2G076272 GRMZM2G140107 GRMZM5G847767 GRMZM2G148962
GRMZM2G458728 GRMZM2G352431 GRMZM2G028980 GRMZM2G084397 GRMZM2G335638 GRMZM2G077002 GRMZM2G166162 GRMZM2G004163 GRMZM2G152739 GRMZM2G155312 GRMZM2G152549 MIR393b GRMZM2G180430 GRMZM2G138964 AC214771.3_FG003 GRMZM2G147226 GRMZM2G131324 GRMZM2G155370 GRMZM2G403590 GRMZM5G892308 GRMZM2G039074 GRMZM2G159643 GRMZM2G146152 GRMZM2G060073 GRMZM2G076435
GRMZM2G063522 GRMZM5G871425 GRMZM2G093826 GRMZM2G047274 GRMZM2G023346 GRMZM2G072238 GRMZM2G120136 GRMZM2G390641 GRMZM2G104246 GRMZM2G037690 GRMZM2G127426 GRMZM2G112830 GRMZM2G047262 GRMZM5G812660 GRMZM2G402645 GRMZM2G158544 GRMZM2G115000 GRMZM2G092091 GRMZM2G052544 MIR167j AC185226.4_FG001 GRMZM2G000431 GRMZM2G329181 GRMZM5G872578 GRMZM5G841744
GRMZM2G429378 GRMZM2G030877 GRMZM2G402309 GRMZM2G050885 GRMZM2G122873 GRMZM5G821755 GRMZM2G076313 GRMZM2G045398 GRMZM2G150212 GRMZM2G093720 GRMZM2G310069 GRMZM2G167018 GRMZM2G060045 GRMZM2G052650 GRMZM2G037865 GRMZM2G005818 GRMZM2G005155 GRMZM2G011553 GRMZM2G069458 AC202534.2_FG007 GRMZM2G059083 GRMZM5G842348 GRMZM2G137541 GRMZM2G177349 GRMZM2G033566
GRMZM2G105494 GRMZM2G174926 GRMZM2G099353 AC210973.2_FG001 GRMZM2G045278 GRMZM2G060485 GRMZM2G073814 GRMZM2G413315 GRMZM2G026715 GRMZM2G011800 GRMZM2G450424 GRMZM2G167220 GRMZM2G156013 GRMZM2G094067 GRMZM2G125455 GRMZM2G149219 GRMZM2G336962 GRMZM2G375984 GRMZM2G025685 GRMZM2G027472 GRMZM2G316781 GRMZM2G050803 GRMZM2G130749 GRMZM2G067205 GRMZM2G414159
AC233863.1_FG002 GRMZM2G034843 GRMZM2G110368 GRMZM2G112681 GRMZM2G011896 GRMZM2G410567 GRMZM2G027068 GRMZM2G152655 GRMZM2G095255 GRMZM2G064744 GRMZM2G112240 GRMZM2G332483 GRMZM2G081671 GRMZM2G327260 GRMZM5G830403 GRMZM2G395983 GRMZM2G035325 GRMZM5G841684 GRMZM2G130813 MIR164d GRMZM2G308440 GRMZM2G074781 GRMZM2G006370 GRMZM2G044824 GRMZM2G042407
GRMZM2G100822 AC196262.4_FG006 GRMZM2G093947 GRMZM2G129361 GRMZM2G044044 GRMZM2G082799 GRMZM2G100758 GRMZM2G175910 GRMZM2G084195 GRMZM2G430522 GRMZM2G321747 AC234169.1_FG004 GRMZM2G070295 GRMZM2G010290 GRMZM2G473367 GRMZM2G084899 GRMZM5G828987 GRMZM2G113506 GRMZM2G105400 GRMZM2G067376 GRMZM2G301805 GRMZM2G001048 GRMZM2G066546 GRMZM2G061339 GRMZM2G551565
GRMZM2G140083 GRMZM2G147780

Targets with a motif in a conserved element (396):
GRMZM2G092607 AC233850.1_FG005 GRMZM2G022283 GRMZM2G026654 GRMZM2G151216 GRMZM2G145390 GRMZM2G081965 GRMZM2G075077 GRMZM2G099989 GRMZM2G059693 GRMZM2G002100 GRMZM2G468521 GRMZM2G085113 AC198418.3_FG005 GRMZM2G024976 GRMZM2G030710 GRMZM2G417255 GRMZM2G015833 GRMZM2G046888 GRMZM2G338037 GRMZM2G150574 GRMZM2G355062 GRMZM2G470452 GRMZM2G171468 GRMZM2G022499
GRMZM2G414315 GRMZM2G137358 GRMZM2G455306 GRMZM2G412630 GRMZM2G140394 GRMZM2G124593 GRMZM2G124502 GRMZM2G020805 GRMZM2G031983 GRMZM2G138479 GRMZM2G019266 GRMZM2G407861 GRMZM5G889999 GRMZM2G031447 GRMZM2G061515 GRMZM2G028258 GRMZM5G897944 GRMZM2G030578 GRMZM2G028054 GRMZM2G158140 GRMZM2G168603 AC194341.4_FG002 GRMZM2G064657 GRMZM2G012030 GRMZM2G454449
GRMZM5G880069 GRMZM2G060834 GRMZM2G163141 GRMZM6G303298 GRMZM2G429873 GRMZM2G102829 GRMZM2G001660 GRMZM2G060516 GRMZM2G143238 GRMZM2G082264 GRMZM2G096920 GRMZM2G130375 GRMZM2G116185 GRMZM2G162781 GRMZM2G388297 GRMZM2G048434 GRMZM2G024607 GRMZM2G146688 GRMZM2G082191 GRMZM2G097122 MIR167e GRMZM2G350284 GRMZM2G022298 GRMZM2G149481 GRMZM2G048733
GRMZM2G123387 GRMZM2G038158 GRMZM2G039112 GRMZM2G017237 GRMZM2G078756 GRMZM2G066057 AC233950.1_FG002 GRMZM2G444541 GRMZM2G055404 GRMZM5G831399 GRMZM2G535623 GRMZM5G800780 GRMZM2G149520 GRMZM2G069047 GRMZM2G117298 GRMZM2G090230 GRMZM2G448633 GRMZM2G303915 AC186606.4_FG003 GRMZM2G463471 GRMZM2G324767 GRMZM2G398615 GRMZM2G124540 GRMZM2G130382 GRMZM2G057451
GRMZM2G139963 GRMZM2G002142 GRMZM2G316827 GRMZM2G003769 GRMZM2G138198 GRMZM2G150594 GRMZM2G097843 GRMZM5G801746 GRMZM2G027825 GRMZM2G012611 GRMZM2G017193 GRMZM2G026892 GRMZM2G353905 GRMZM2G405577 GRMZM5G843213 GRMZM2G476294 GRMZM2G042164 GRMZM2G001289 GRMZM5G899073 GRMZM2G132562 GRMZM2G084576 GRMZM2G078090 GRMZM2G145158 GRMZM2G143433 GRMZM2G443740
GRMZM2G082686 GRMZM5G800101 GRMZM2G031870 GRMZM2G106680 GRMZM2G402936 GRMZM2G370797 GRMZM2G083749 GRMZM2G026560 GRMZM2G435294 GRMZM2G404132 GRMZM2G126742 GRMZM2G155822 GRMZM2G060947 GRMZM2G009818 GRMZM5G871275 GRMZM2G406204 MIR396d GRMZM2G378883 GRMZM2G153722 GRMZM2G463953 GRMZM2G015983 GRMZM2G022213 GRMZM5G848503 GRMZM2G011483 GRMZM5G828487
GRMZM2G075333 GRMZM2G315394 GRMZM2G377613 GRMZM2G108355 GRMZM2G060029 GRMZM2G053653 GRMZM2G094353 GRMZM2G085751 GRMZM2G134717 GRMZM2G141638 GRMZM2G070487 GRMZM2G024476 GRMZM2G100121 Dwarf1 GRMZM2G114055 MIR396c GRMZM2G427404 AC225790.2_FG003 AC204292.4_FG005 GRMZM2G001981 GRMZM2G475437 MIR171d GRMZM2G128078 GRMZM2G355450 GRMZM2G121790
GRMZM2G103544 GRMZM5G828396 GRMZM2G072142 GRMZM2G053111 GRMZM2G111354 GRMZM2G158248 MIR159e GRMZM2G008507 GRMZM2G014071 GRMZM5G859388 GRMZM2G106204 GRMZM2G113056 GRMZM2G122537 GRMZM2G032336 GRMZM2G154580 GRMZM5G890599 GRMZM2G126858 GRMZM2G043069 GRMZM2G067176 AC233863.1_FG001 GRMZM2G318635 GRMZM2G341379 GRMZM2G005236 GRMZM2G150876 GRMZM2G015127
GRMZM2G035820 GRMZM2G071573 AC233960.1_FG005 GRMZM2G074032 GRMZM2G413261 GRMZM2G081406 GRMZM2G062854 GRMZM2G102596 GRMZM5G889905 GRMZM5G835794 GRMZM2G137788 GRMZM5G887290 GRMZM2G412470 GRMZM2G049322 GRMZM2G064197 GRMZM5G846259 GRMZM2G051738 GRMZM2G452142 GRMZM2G343854 GRMZM2G131853 GRMZM2G472234 GRMZM2G453571 GRMZM2G175232 GRMZM2G004483 GRMZM5G805685
GRMZM2G108530 GRMZM2G163095 GRMZM2G155836 GRMZM5G847923 GRMZM2G055917 GRMZM2G125531 GRMZM2G022175 GRMZM2G107444 GRMZM2G006222 GRMZM2G374065 GRMZM2G131982 GRMZM2G358205 GRMZM2G052671 GRMZM2G459104 GRMZM5G894376 GRMZM2G033915 GRMZM2G175362 GRMZM2G026180 GRMZM2G057301 GRMZM2G378040 GRMZM2G173218 GRMZM2G083717 GRMZM5G804708 GRMZM2G163544 GRMZM2G110913
GRMZM2G081857 GRMZM2G006493 GRMZM2G128938 GRMZM2G041701 GRMZM2G057623 GRMZM2G344977 GRMZM2G416156 GRMZM2G145720 GRMZM2G174070 GRMZM2G112704 GRMZM2G165757 GRMZM2G386088 GRMZM2G015703 GRMZM2G158872 GRMZM2G033876 GRMZM2G374255 GRMZM2G576752 GRMZM2G061672 GRMZM2G086072 GRMZM2G082544 GRMZM2G123262 GRMZM2G107101 GRMZM2G142751 GRMZM2G358931 GRMZM2G137775
GRMZM2G172081 GRMZM2G016477 GRMZM2G002225 GRMZM2G036092 GRMZM2G042101 GRMZM2G427557 AC177850.2_FG005 GRMZM2G139223 GRMZM2G077752 GRMZM2G086994 GRMZM2G125596 GRMZM2G162426 GRMZM2G034442 GRMZM5G875253 AC155434.2_FG005 GRMZM6G025093 GRMZM2G048826 GRMZM2G137697 GRMZM2G172320 GRMZM2G043584 GRMZM2G179069 GRMZM2G063643 GRMZM2G162119 GRMZM2G115049 GRMZM2G166870
GRMZM2G039828 GRMZM6G039492 GRMZM2G458437 GRMZM2G138600 GRMZM2G016939 GRMZM2G048294 GRMZM2G316967 GRMZM5G860828 GRMZM2G119696 GRMZM2G084791 GRMZM5G844173 GRMZM2G044512 AC233853.1_FG003 GRMZM2G081188 GRMZM2G042488 AC185108.3_FG010 GRMZM2G009144 GRMZM2G002309 GRMZM2G421415 GRMZM2G100794 GRMZM2G173063 GRMZM2G177863 GRMZM2G056645 GRMZM2G000114 GRMZM2G446872
GRMZM5G841594 GRMZM5G875046 GRMZM2G016777 GRMZM2G128934 GRMZM2G059191 GRMZM2G147787 GRMZM2G055567 GRMZM5G853836 GRMZM2G400281 GRMZM2G103070 GRMZM2G061447 GRMZM2G047310 GRMZM2G168274 GRMZM2G086541 GRMZM2G145772 GRMZM2G119426 GRMZM2G081090 GRMZM2G170412 GRMZM5G815165 GRMZM2G060541 GRMZM2G099319 GRMZM2G093809 GRMZM5G850640 GRMZM2G172429 GRMZM5G808939
GRMZM2G045688 GRMZM2G092465 GRMZM2G128658 GRMZM2G153181 GRMZM2G077757 GRMZM5G892247 GRMZM2G422045 GRMZM2G158170 GRMZM2G161512 GRMZM2G059825 GRMZM2G061745 AC229978.2_FG002 GRMZM2G151653 GRMZM2G447745 GRMZM2G054252 GRMZM2G022014 GRMZM2G122045 GRMZM2G013206 GRMZM2G430482 GRMZM2G151434 GRMZM2G463913 GRMZM2G416733 GRMZM2G115721 GRMZM2G012863 GRMZM2G037431
GRMZM5G893630 GRMZM2G159285 GRMZM2G041415 GRMZM2G102878 GRMZM2G001930 GRMZM2G073770 GRMZM2G423423 GRMZM2G137176 GRMZM2G322593 GRMZM2G065635 GRMZM2G358180 GRMZM2G395569 GRMZM2G132251 GRMZM2G061101 GRMZM2G044359 GRMZM2G079080 GRMZM5G862016 GRMZM2G070865 GRMZM5G826174 GRMZM2G325804 GRMZM2G113098
